7,8-dihydroneopterin triphosphate biosynthesis in Geomesophilobacter sediminis

Class: Cofactor biosynthesis. Proteins placed by automatic annotation (unreviewed entries).

Sub-pathway: 7,8-dihydroneopterin triphosphate from GTP
Step 1 of 1: GTP cyclohydrolase I (EC 3.5.4.16). Genes: folE2 (JFN93_09150, A0A8J7M0F2)
  GTP + H2O = 7,8-dihydroneopterin 3'-triphosphate + formate + H(+) [RHEA:17473]
